Organism: Lactuca sativa

Inferred computationally, by protein orthology, from the curated rice pathway; names of forms and residue numbers follow that pathway's proteins.

Steps in order:

(1) Arginine decarboxylase
Inputs: L-Arg
Outputs: CO2 + AGM
Takes place in: cytosol
Catalysed by: Homologues of pyridoxal-dependent decarboxylase protein (LOC_OS06G04070.1), arginine decarboxylase activity (EC 4.1.1.19)
Where:
  L-Arg = L-argininium(1+)
  AGM = agmatinium(2+)
  Homologues of pyridoxal-dependent decarboxylase protein (LOC_OS06G04070.1) = any of gene-LSAT_3X44201, gene-LSAT_4X67421
Leads to: step 2

(2) Agmatine deiminase
Inputs: AGM + H2O
Outputs: NH3 + N-Carbamoylputrescine
Takes place in: cytosol
Catalysed by: gene-LSAT_4X112840, agmatine deiminase activity (EC 3.5.3.12)
Leads to: step 3

(3) N-carbamoylputrescine amidase
Inputs: N-Carbamoylputrescine + H2O
Outputs: Putrescine + CO2 + NH3
Takes place in: cytosol
Catalysed by: gene-LSAT_1X59241, N-carbamoylputrescine amidase activity (EC 3.5.1.53)
Where:
  Putrescine = 1,4-butanediammonium
Leads on, in another pathway, to: Spermidine synthase

Genes (4): gene-LSAT_1X59241, gene-LSAT_3X44201, gene-LSAT_4X112840, gene-LSAT_4X67421

These steps make up the pathway: Putrescine biosynthesis II
Plant Reactome R-LSA-1119304; GO: obsolete putrescine biosynthetic process from arginine (GO:0033388)

Part of: Amine and polyamine biosynthesis